AGORA2 Faecalibacterium prausnitzii ERR1022279: Glycerophospholipid metabolism (part 1 of 2)
Organism: Faecalibacterium prausnitzii ERR1022279
144 reactions and 15 genes.

- 14-methyl-hexa-decanoyl-ACP + CoA ⇌ acyl carrier protein + fa12coa,Anteiso-C17:0 CoA Anteisoheptadecanoyl-CoA in the cytosol. 14-methyl-hexa-decanoyl-ACP[acyl-carrier-protein] transferase (EC 2.3.1.180), encoded by ERR1022279.contigs.RAST.CDS.1586. MetaNetX MNXR53361.
- 2-methylbutanoyl-CoA(4-) + acyl carrier protein ⇌ 2-methylbutanoyl-ACP,2-methylbutyryl-ACP + CoA in the cytosol. 2-methylbutanoyl-CoA[acyl-carrier-protein] transferase (EC 2.3.1.180), encoded by ERR1022279.contigs.RAST.CDS.1586. MetaNetX MNXR53357.
- 12-methyl-tetra-decanoyl-ACP + CoA ⇌ acyl carrier protein + fa4coa,Anteiso-C15:0 CoA Anteisopentadecanoyl-CoA in the cytosol. 12-methyl-tetra-decanoyl-ACP[acyl-carrier-protein] transferase (EC 2.3.1.180), encoded by ERR1022279.contigs.RAST.CDS.1586. MetaNetX MNXR53360.
- acyl carrier protein + isobutyryl-CoA(4-) ⇌ 2-methylpropionyl-ACP,isobutyryl-ACP + CoA in the cytosol. 2-methylpropionyl-CoA[acyl-carrier-protein] transferase (EC 2.3.1.180), encoded by ERR1022279.contigs.RAST.CDS.1586. MetaNetX MNXR53359.
- 14-methyl-pentadecanoyl-ACP + CoA ⇌ acyl carrier protein + fa6coa,Iso-C16:0 CoA Isohexadecanoyl-CoA in the cytosol. 14-methyl-pentadecanoyl-ACP[acyl-carrier-protein] transferase (EC 2.3.1.180), encoded by ERR1022279.contigs.RAST.CDS.1586. MetaNetX MNXR53365.
- 15-methyl-hexa-decanoyl-ACP + CoA ⇌ acyl carrier protein + fa11coa, Iso-C17:0 CoA Isoheptadecanoyl-CoA in the cytosol. 15-methyl-hexa-decanoyl-ACP[acyl-carrier-protein] transferase (EC 2.3.1.180), encoded by ERR1022279.contigs.RAST.CDS.1586. MetaNetX MNXR53363.
- 13-methyl-tetra-decanoyl-ACP + CoA ⇌ acyl carrier protein + fa3coa,Iso-C15:0 CoA Isopentadecanoyl-CoA in the cytosol. 13-methyl-tetra-decanoyl-ACP[acyl-carrier-protein] transferase (EC 2.3.1.180), encoded by ERR1022279.contigs.RAST.CDS.1586. MetaNetX MNXR53362.
- 12-methyl-tridecanoyl-ACP + CoA ⇌ acyl carrier protein + fa1coa,Iso-C14:0 CoA Isotetradecanoyl-CoA in the cytosol. 12-methyl-tridecanoyl-ACP[acyl-carrier-protein] transferase (EC 2.3.1.180), encoded by ERR1022279.contigs.RAST.CDS.1586. MetaNetX MNXR53364.
- acyl carrier protein + Isovaleryl-CoA ⇌ 3-methylbutanoyl-ACP,isovaleryl-ACP + CoA in the cytosol. 3-methylbutanoyl-CoA[acyl-carrier-protein] transferase (EC 2.3.1.180), encoded by ERR1022279.contigs.RAST.CDS.1586. MetaNetX MNXR53358.
- CoA + Palmitoyl-ACP (n-C16:0ACP) ⇌ acyl carrier protein + Palmitoyl-CoA (n-C16:0CoA) in the cytosol. hexadecanoyl-ACP[acyl-carrier-protein] transferase (EC 2.3.1.180), encoded by ERR1022279.contigs.RAST.CDS.1586. MetaNetX MNXR78083.
- CoA + Octadecanoyl-ACP (n-C18:0ACP) ⇌ acyl carrier protein + Stearoyl-CoA (n-C18:0CoA) in the cytosol. stearyl-ACP[acyl-carrier-protein] transferase (EC 2.3.1.180), encoded by ERR1022279.contigs.RAST.CDS.1586. MetaNetX MNXR53368.
- CoA + Myristoyl-ACP (n-C14:0ACP) ⇌ acyl carrier protein + Tetradecanoyl-CoA (n-C14:0CoA) in the cytosol. tetradecanoyl-ACP[acyl-carrier-protein] transferase (EC 2.3.1.180), encoded by ERR1022279.contigs.RAST.CDS.1586. MetaNetX MNXR53366.
- 1-tetradecanoyl-sn-glycerol 3-phosphate + Tetradecanoyl-CoA (n-C14:0CoA) → CoA + 1,2-ditetradecanoyl-sn-glycerol 3-phosphate in the cytosol. myristoyl-1-acylglycerol-3-phosphate O-acyltransferase (EC 2.3.1.51), encoded by ERR1022279.contigs.RAST.CDS.389 or ERR1022279.contigs.RAST.CDS.1079. MetaNetX MNXR94333.
- CTP + H+ + 1,2-ditetradecanoyl-sn-glycerol 3-phosphate → CDP-1,2-ditetradecanoylglycerol + Diphosphate in the cytosol. CDP-diacylglycerol synthetase (n-C14:0) (EC 2.7.7.41), encoded by ERR1022279.contigs.RAST.CDS.2524. MetaNetX MNXR82152.
- CDP-1,2-ditetradecanoylglycerol + Glycerol 3-phosphate → CMP + H+ + Phosphatidylglycerophosphate (ditetradecanoyl, n-C14:0) in the cytosol. Phosphatidylglycerol synthase (n-C14:0) (EC 2.7.8.5), encoded by ERR1022279.contigs.RAST.CDS.586. MetaNetX MNXR69693.
- H2O + Phosphatidylglycerophosphate (ditetradecanoyl, n-C14:0) → Phosphatidylglycerol (ditetradecanoyl, n-C14:0) + phosphate in the cytosol. phosphatidylglycerol phosphate phosphatase (n-C14:0) (EC 3.1.3.27), encoded by ERR1022279.contigs.RAST.CDS.1960. MetaNetX MNXR94243.
- 2 Phosphatidylglycerol (ditetradecanoyl, n-C14:0) ⇌ cardiolipin (tetratetradecanoyl, n-C14:0) + Glycerol in the cytosol. myristoyl-cardiolipin synthase (EC 2.7.8.-), encoded by ERR1022279.contigs.RAST.CDS.529 or ERR1022279.contigs.RAST.CDS.304. MetaNetX MNXR94338.
- 2 Phosphatidylglycerol (dihexadecanoyl, n-C16:0) ⇌ cardiolipin (tetrahexadecanoyl, n-C16:0) + Glycerol in the cytosol. palmitoyl-cardiolipin synthase (EC 2.7.8.-), encoded by ERR1022279.contigs.RAST.CDS.304 or ERR1022279.contigs.RAST.CDS.529. MetaNetX MNXR80553.
- 2 Phosphatidylglycerol (dioctadecanoyl, n-C18:0) ⇌ cardiolipin (tetraoctadecanoyl, n-C18:0) + Glycerol in the cytosol. stearoyl-cardiolipin synthase (EC 2.7.8.-), encoded by ERR1022279.contigs.RAST.CDS.304 or ERR1022279.contigs.RAST.CDS.529. MetaNetX MNXR80555.
- 2 Phosphatidylglycerol (12-methyl-tetradecanoyl, anteiso-C15) ⇌ cardiolipin (12-methyl-tetradecanoyl, anteiso-C15) + Glycerol in the cytosol. anteisopentadecanoyl-cardiolipin synthase (EC 2.7.8.-), encoded by ERR1022279.contigs.RAST.CDS.529 or ERR1022279.contigs.RAST.CDS.304. MetaNetX MNXR80560.
- 2 Phosphatidylglycerol (14-methyl-hexadecanoyl, anteiso-C17) ⇌ cardiolipin (14-methyl-hexadecanoyl, anteiso-C17) + Glycerol in the cytosol. anteisoheptadecanoyl-cardiolipin synthase (EC 2.7.8.-), encoded by ERR1022279.contigs.RAST.CDS.529 or ERR1022279.contigs.RAST.CDS.304. MetaNetX MNXR80557.
- 2 Phosphatidylglycerol (12-methyltridecanoyl, iso-C14) ⇌ cardiolipin (12-methyl-tridecanoyl, iso-C14) + Glycerol in the cytosol. isotetradecanoyl-cardiolipin synthase (EC 2.7.8.-), encoded by ERR1022279.contigs.RAST.CDS.304 or ERR1022279.contigs.RAST.CDS.529. MetaNetX MNXR80558.
- 2 Phosphatidylglycerol (13-methyltetradecanoyl, iso-C15) ⇌ cardiolipin (13-methyl-tetradecanoyl, iso-C15) + Glycerol in the cytosol. isopentadecanoyl-cardiolipin synthase (EC 2.7.8.-), encoded by ERR1022279.contigs.RAST.CDS.304 or ERR1022279.contigs.RAST.CDS.529. MetaNetX MNXR80559.
- 2 Phosphatidylglycerol (14-methylpentadecanoyl, iso-C16) ⇌ cardiolipin (14-methyl-pentadecanoyl, iso-C16) + Glycerol in the cytosol. isohexadecanoyl-cardiolipin synthase (EC 2.7.8.-), encoded by ERR1022279.contigs.RAST.CDS.304 or ERR1022279.contigs.RAST.CDS.529. MetaNetX MNXR80561.
- 2 Phosphatidylglycerol (15-methyl-hexadecanoyl, iso-C17) ⇌ cardiolipin (15-methyl-hexadecanoyl, iso-C17) + Glycerol in the cytosol. isoheptadecanoyl-cardiolipin synthase (EC 2.7.8.-), encoded by ERR1022279.contigs.RAST.CDS.529 or ERR1022279.contigs.RAST.CDS.304. MetaNetX MNXR80556.
- 1-octadecanoyl-sn-glycerol 3-phosphate + Stearoyl-CoA (n-C18:0CoA) → CoA + 1,2-dioctadecanoyl-sn-glycerol 3-phosphate in the cytosol. stearoyl-1-acylglycerol-3-phosphate O-acyltransferase (EC 2.3.1.51), encoded by ERR1022279.contigs.RAST.CDS.389 or ERR1022279.contigs.RAST.CDS.1079. MetaNetX MNXR94334.
- CTP + H+ + 1,2-dioctadecanoyl-sn-glycerol 3-phosphate → CDP-1,2-dioctadecanoylglycerol + Diphosphate in the cytosol. CDP-diacylglycerol synthetase (n-C18:0) (EC 2.7.7.41), encoded by ERR1022279.contigs.RAST.CDS.2524. MetaNetX MNXR82154.
- CDP-1,2-dioctadecanoylglycerol + Glycerol 3-phosphate → CMP + H+ + Phosphatidylglycerophosphate (dioctadecanoyl, n-C18:0) in the cytosol. Phosphatidylglycerol synthase (n-C18:0) (EC 2.7.8.5), encoded by ERR1022279.contigs.RAST.CDS.586. MetaNetX MNXR69698.
- H2O + Phosphatidylglycerophosphate (dioctadecanoyl, n-C18:0) → Phosphatidylglycerol (dioctadecanoyl, n-C18:0) + phosphate in the cytosol. phosphatidylglycerol phosphate phosphatase (n-C18:0) (EC 3.1.3.27), encoded by ERR1022279.contigs.RAST.CDS.1960. MetaNetX MNXR69686.
- CDP-1,2-dioctadecanoylglycerol + L-serine → CMP + H+ + phosphatidylserine (dioctadecanoyl, n-C18:0) in the cytosol. Phosphatidylserine syntase (n-C18:0) (EC 2.7.8.8), no gene assigned. MetaNetX MNXR69817.
- H+ + phosphatidylserine (dioctadecanoyl, n-C18:0) → CO2 + phosphatidylethanolamine (dioctadecanoyl, n-C18:0) in the cytosol. Phosphatidylserine decarboxylase (n-C18:0) (EC 4.1.1.65), no gene assigned. MetaNetX MNXR69806.
- 1-hexadecanoyl-sn-glycerol 3-phosphate + Palmitoyl-CoA (n-C16:0CoA) → CoA + 1,2-dihexadecanoyl-sn-glycerol 3-phosphate in the cytosol. palmitoyl-1-acylglycerol-3-phosphate O-acyltransferase (EC 2.3.1.51), encoded by ERR1022279.contigs.RAST.CDS.389 or ERR1022279.contigs.RAST.CDS.1079. MetaNetX MNXR94332.
- CTP + H+ + 1,2-dihexadecanoyl-sn-glycerol 3-phosphate → CDP-1,2-dihexadecanoylglycerol + Diphosphate in the cytosol. CDP-diacylglycerol synthetase (n-C16:0) (EC 2.7.7.41), encoded by ERR1022279.contigs.RAST.CDS.2524. MetaNetX MNXR82153.
- CDP-1,2-dihexadecanoylglycerol + Glycerol 3-phosphate → CMP + H+ + Phosphatidylglycerophosphate (dihexadecanoyl, n-C16:0) in the cytosol. Phosphatidylglycerol synthase (n-C16:0) (EC 2.7.8.5), encoded by ERR1022279.contigs.RAST.CDS.586. MetaNetX MNXR69695.
- H2O + Phosphatidylglycerophosphate (dihexadecanoyl, n-C16:0) → Phosphatidylglycerol (dihexadecanoyl, n-C16:0) + phosphate in the cytosol. phosphatidylglycerol phosphate phosphatase (n-C16:0) (EC 3.1.3.27), encoded by ERR1022279.contigs.RAST.CDS.1960. MetaNetX MNXR69683.
- 1-isotetradecanoyl-sn-glycerol 3-phosphate (12-methyl-tridecanoyl, iso-C14) + fa1coa,Iso-C14:0 CoA Isotetradecanoyl-CoA → CoA + H+ + 1,2-diisotetradecanoyl-sn-glycerol 3-phosphate (12-methyl-tridecanoyl, iso-C14) in the cytosol. isotetradecanoyl-1-acylglycerol-3-phosphate O-acyltransferase (EC 2.3.1.51), encoded by ERR1022279.contigs.RAST.CDS.1079 or ERR1022279.contigs.RAST.CDS.389. MetaNetX MNXR28673.
- CTP + H+ + 1,2-diisotetradecanoyl-sn-glycerol 3-phosphate (12-methyl-tridecanoyl, iso-C14) → CDP-1,2-diisotetradecanoylglycerol (12-methyl-tridecanoyl, iso-C14) + Diphosphate in the cytosol. isotetradecanoyl-phosphatidate cytidylyltransferase (EC 2.7.7.41), encoded by ERR1022279.contigs.RAST.CDS.2524. MetaNetX MNXR80503.
- CDP-1,2-diisotetradecanoylglycerol (12-methyl-tridecanoyl, iso-C14) + Glycerol 3-phosphate → CMP + H+ + Phosphatidylglycerophosphate (12-methyltridecanoyl, iso-C14) in the cytosol. isotetradecanoyl-CDPdiacylglycerolsn-glycerol-3-phosphate 3-phosphatidyltransferase (EC 2.7.8.5), encoded by ERR1022279.contigs.RAST.CDS.586. MetaNetX MNXR28718.
- H2O + Phosphatidylglycerophosphate (12-methyltridecanoyl, iso-C14) → Phosphatidylglycerol (12-methyltridecanoyl, iso-C14) + phosphate in the cytosol. isotetradecanoyl-Phosphatidylglycerophosphate phosphohydrolase (EC 3.1.3.27), encoded by ERR1022279.contigs.RAST.CDS.1960. MetaNetX MNXR28724.
- Glycerol 3-phosphate + H+ + fa1coa,Iso-C14:0 CoA Isotetradecanoyl-CoA → 1-isotetradecanoyl-sn-glycerol 3-phosphate (12-methyl-tridecanoyl, iso-C14) + CoA in the cytosol. isotetradecanoyl-glycerol-3-phosphate O-acyltransferase (EC 2.3.1.15), encoded by ERR1022279.contigs.RAST.CDS.1432 and ERR1022279.contigs.RAST.CDS.1388. MetaNetX MNXR28664.
- 1-isopentadecanoyl-sn-glycerol 3-phosphate (13-methyl-tetradecanoyl, iso-C15) + fa3coa,Iso-C15:0 CoA Isopentadecanoyl-CoA → CoA + H+ + 1,2-diisopentadecanoyl-sn-glycerol 3-phosphate (13-methyl-tetradecanoyl, iso-C15) in the cytosol. isopentadecanoyl-1-acylglycerol-3-phosphate O-acyltransferase (EC 2.3.1.51), encoded by ERR1022279.contigs.RAST.CDS.1079 or ERR1022279.contigs.RAST.CDS.389. MetaNetX MNXR28674.
- CTP + H+ + 1,2-diisopentadecanoyl-sn-glycerol 3-phosphate (13-methyl-tetradecanoyl, iso-C15) → CDP-1,2-diisopentadecanoylglycerol (13-methyl-tetradecanoyl, iso-C15) + Diphosphate in the cytosol. isopentadecanoyl-phosphatidate cytidylyltransferase (EC 2.7.7.41), encoded by ERR1022279.contigs.RAST.CDS.2524. MetaNetX MNXR80504.
- CDP-1,2-diisopentadecanoylglycerol (13-methyl-tetradecanoyl, iso-C15) + Glycerol 3-phosphate → CMP + H+ + Phosphatidylglycerophosphate (13-methyltetradecanoyl, iso-C15) in the cytosol. isopentadecanoyl-CDPdiacylglycerolsn-glycerol-3-phosphate 3-phosphatidyltransferase (EC 2.7.8.5), encoded by ERR1022279.contigs.RAST.CDS.586. MetaNetX MNXR28719.
- H2O + Phosphatidylglycerophosphate (13-methyltetradecanoyl, iso-C15) → Phosphatidylglycerol (13-methyltetradecanoyl, iso-C15) + phosphate in the cytosol. isopentadecanoyl-Phosphatidylglycerophosphate phosphohydrolase (EC 3.1.3.27), encoded by ERR1022279.contigs.RAST.CDS.1960. MetaNetX MNXR28725.
- Glycerol 3-phosphate + H+ + fa3coa,Iso-C15:0 CoA Isopentadecanoyl-CoA → 1-isopentadecanoyl-sn-glycerol 3-phosphate (13-methyl-tetradecanoyl, iso-C15) + CoA in the cytosol. isopentadecanoyl-glycerol-3-phosphate O-acyltransferase (EC 2.3.1.15), encoded by ERR1022279.contigs.RAST.CDS.1388 and ERR1022279.contigs.RAST.CDS.1432. MetaNetX MNXR28665.
- 1-isoheptadecanoyl-sn-glycerol 3-phosphate (15-methyl-hexadecanoyl, iso-C17) + fa11coa, Iso-C17:0 CoA Isoheptadecanoyl-CoA → CoA + 1,2-diisoheptadecanoyl-sn-glycerol 3-phosphate (15-methyl-hexadecanoyl, iso-C17) in the cytosol. isoheptadecanoyl-1-acylglycerol-3-phosphate O-acyltransferase (EC 2.3.1.51), encoded by ERR1022279.contigs.RAST.CDS.1079 or ERR1022279.contigs.RAST.CDS.389. MetaNetX MNXR28672.
- CTP + H+ + 1,2-diisoheptadecanoyl-sn-glycerol 3-phosphate (15-methyl-hexadecanoyl, iso-C17) → CDP-1,2-diisoheptadecanoylglycerol (15-methyl-hexadecanoyl, iso-C17) + Diphosphate in the cytosol. isoheptadecanoyl-phosphatidate cytidylyltransferase (EC 2.7.7.41), encoded by ERR1022279.contigs.RAST.CDS.2524. MetaNetX MNXR80501.
- CDP-1,2-diisoheptadecanoylglycerol (15-methyl-hexadecanoyl, iso-C17) + Glycerol 3-phosphate → CMP + H+ + Phosphatidylglycerophosphate (15-methyl-hexadecanoyl, iso-C17) in the cytosol. isoheptadecanoyl-CDPdiacylglycerolsn-glycerol-3-phosphate 3-phosphatidyltransferase (EC 2.7.8.5), encoded by ERR1022279.contigs.RAST.CDS.586. MetaNetX MNXR28716.
- H2O + Phosphatidylglycerophosphate (15-methyl-hexadecanoyl, iso-C17) → Phosphatidylglycerol (15-methyl-hexadecanoyl, iso-C17) + phosphate in the cytosol. isoheptadecanoyl-Phosphatidylglycerophosphate phosphohydrolase (EC 3.1.3.27), encoded by ERR1022279.contigs.RAST.CDS.1960. MetaNetX MNXR28722.
- CDP-1,2-diisoheptadecanoylglycerol (15-methyl-hexadecanoyl, iso-C17) + L-serine → CMP + H+ + Phosphatidylserine (15-methyl-hexadecanoyl, iso-C17) in the cytosol. isoheptadecanoyl-CDPdiacylglycerol-serine O-phosphatidyltransferase (EC 2.7.8.8), no gene assigned. MetaNetX MNXR28683.
- H+ + Phosphatidylserine (15-methyl-hexadecanoyl, iso-C17) → CO2 + Phosphatidylethanolamine (15-methyl-hexadecanoyl, iso-C17) in the cytosol. isoheptadecanoyl-phosphatidylserine decarboxylase (EC 4.1.1.65), no gene assigned. MetaNetX MNXR28689.
- Glycerol 3-phosphate + fa11coa, Iso-C17:0 CoA Isoheptadecanoyl-CoA → 1-isoheptadecanoyl-sn-glycerol 3-phosphate (15-methyl-hexadecanoyl, iso-C17) + CoA in the cytosol. isoheptadecanoyl-glycerol-3-phosphate O-acyltransferase (EC 2.3.1.15), encoded by ERR1022279.contigs.RAST.CDS.1388 and ERR1022279.contigs.RAST.CDS.1432. MetaNetX MNXR28662.
- 1-isohexadecanoyl-sn-glycerol 3-phosphate (14-methyl-pentadecanoyl, iso-C16) + fa6coa,Iso-C16:0 CoA Isohexadecanoyl-CoA → CoA + H+ + 1,2-diisohexadecanoyl-sn-glycerol 3-phosphate (14-methyl-pentadecanoyl, iso-C16) in the cytosol. isohexadecanoyl-1-acylglycerol-3-phosphate O-acyltransferase (EC 2.3.1.51), encoded by ERR1022279.contigs.RAST.CDS.1079 or ERR1022279.contigs.RAST.CDS.389. MetaNetX MNXR28676.
- CTP + H+ + 1,2-diisohexadecanoyl-sn-glycerol 3-phosphate (14-methyl-pentadecanoyl, iso-C16) → CDP-1,2-diisohexadecanoylglycerol (14-methyl-pentadecanoyl, iso-C16) + Diphosphate in the cytosol. isohexadecanoyl-phosphatidate cytidylyltransferase (EC 2.7.7.41), encoded by ERR1022279.contigs.RAST.CDS.2524. MetaNetX MNXR80506.
- CDP-1,2-diisohexadecanoylglycerol (14-methyl-pentadecanoyl, iso-C16) + Glycerol 3-phosphate → CMP + H+ + Phosphatidylglycerophosphate (14-methylpentadecanoyl, iso-C16) in the cytosol. isohexadecanoyl-CDPdiacylglycerolsn-glycerol-3-phosphate 3-phosphatidyltransferase (EC 2.7.8.5), encoded by ERR1022279.contigs.RAST.CDS.586. MetaNetX MNXR28721.
- H2O + Phosphatidylglycerophosphate (14-methylpentadecanoyl, iso-C16) → Phosphatidylglycerol (14-methylpentadecanoyl, iso-C16) + phosphate in the cytosol. isohexadecanoyl-Phosphatidylglycerophosphate phosphohydrolase (EC 3.1.3.27), encoded by ERR1022279.contigs.RAST.CDS.1960. MetaNetX MNXR28727.
- Glycerol 3-phosphate + H+ + fa6coa,Iso-C16:0 CoA Isohexadecanoyl-CoA → 1-isohexadecanoyl-sn-glycerol 3-phosphate (14-methyl-pentadecanoyl, iso-C16) + CoA in the cytosol. isohexadecanoyl-glycerol-3-phosphate O-acyltransferase (EC 2.3.1.15), encoded by ERR1022279.contigs.RAST.CDS.1432 and ERR1022279.contigs.RAST.CDS.1388. MetaNetX MNXR28667.
- 1-anteisopentadecanoyl-sn-glycerol 3-phosphate (12-methyl-tetradecanoyl, anteiso-C15) + fa4coa,Anteiso-C15:0 CoA Anteisopentadecanoyl-CoA → CoA + H+ + 1,2-dianteisopentadecanoyl-sn-glycerol 3-phosphate (12-methyl-tetradecanoyl, anteiso-C15) in the cytosol. anteisopentadecanoyl-1-acylglycerol-3-phosphate O-acyltransferase (EC 2.3.1.51), encoded by ERR1022279.contigs.RAST.CDS.1079 or ERR1022279.contigs.RAST.CDS.389. MetaNetX MNXR28675.
- CTP + H+ + 1,2-dianteisopentadecanoyl-sn-glycerol 3-phosphate (12-methyl-tetradecanoyl, anteiso-C15) → CDP-1,2-dianteisopentadecanoylglycerol (12-methyl-tetradecanoyl, anteiso-C15) + Diphosphate in the cytosol. anteisopentadecanoyl-phosphatidate cytidylyltransferase (EC 2.7.7.41), encoded by ERR1022279.contigs.RAST.CDS.2524. MetaNetX MNXR80505.
- CDP-1,2-dianteisopentadecanoylglycerol (12-methyl-tetradecanoyl, anteiso-C15) + Glycerol 3-phosphate → CMP + H+ + Phosphatidylglycerophosphate (12-methyl-tetradecanoyl, anteiso-C15) in the cytosol. anteisopentadecanoyl-CDPdiacylglycerolsn-glycerol-3-phosphate 3-phosphatidyltransferase (EC 2.7.8.5), encoded by ERR1022279.contigs.RAST.CDS.586. MetaNetX MNXR28720.
- H2O + Phosphatidylglycerophosphate (12-methyl-tetradecanoyl, anteiso-C15) → Phosphatidylglycerol (12-methyl-tetradecanoyl, anteiso-C15) + phosphate in the cytosol. anteisopentadecanoyl-Phosphatidylglycerophosphate phosphohydrolase (EC 3.1.3.27), encoded by ERR1022279.contigs.RAST.CDS.1960. MetaNetX MNXR28726.
- fa4coa,Anteiso-C15:0 CoA Anteisopentadecanoyl-CoA + Glycerol 3-phosphate + H+ → 1-anteisopentadecanoyl-sn-glycerol 3-phosphate (12-methyl-tetradecanoyl, anteiso-C15) + CoA in the cytosol. anteisopentadecanoyl-glycerol-3-phosphate O-acyltransferase (EC 2.3.1.15), encoded by ERR1022279.contigs.RAST.CDS.1432 and ERR1022279.contigs.RAST.CDS.1388. MetaNetX MNXR28666.
- 1-anteisoheptadecanoyl-sn-glycerol 3-phosphate (14-methyl-hexadecanoyl, anteiso-C17) + fa12coa,Anteiso-C17:0 CoA Anteisoheptadecanoyl-CoA → CoA + 1,2-dianteisoheptadecanoyl-sn-glycerol 3-phosphate (14-methyl-hexadecanoyl, anteiso-C17) in the cytosol. anteisoheptadecanoyl-1-acylglycerol-3-phosphate O-acyltransferase (EC 2.3.1.51), encoded by ERR1022279.contigs.RAST.CDS.389 or ERR1022279.contigs.RAST.CDS.1079. MetaNetX MNXR28671.
- CTP + H+ + 1,2-dianteisoheptadecanoyl-sn-glycerol 3-phosphate (14-methyl-hexadecanoyl, anteiso-C17) → CDP-1,2-dianteisoheptadecanoylglycerol (14-methyl-hexadecanoyl, anteiso-C17) + Diphosphate in the cytosol. anteisoheptadecanoyl-phosphatidate cytidylyltransferase (EC 2.7.7.41), encoded by ERR1022279.contigs.RAST.CDS.2524. MetaNetX MNXR80502.
- CDP-1,2-dianteisoheptadecanoylglycerol (14-methyl-hexadecanoyl, anteiso-C17) + Glycerol 3-phosphate → CMP + H+ + Phosphatidylglycerophosphate (14-methyl-hexadecanoyl, anteiso-C17) in the cytosol. anteisoheptadecanoyl-CDPdiacylglycerolsn-glycerol-3-phosphate 3-phosphatidyltransferase (EC 2.7.8.5), encoded by ERR1022279.contigs.RAST.CDS.586. MetaNetX MNXR28717.
- H2O + Phosphatidylglycerophosphate (14-methyl-hexadecanoyl, anteiso-C17) → Phosphatidylglycerol (14-methyl-hexadecanoyl, anteiso-C17) + phosphate in the cytosol. anteisoheptadecanoyl-Phosphatidylglycerophosphate phosphohydrolase (EC 3.1.3.27), encoded by ERR1022279.contigs.RAST.CDS.1960. MetaNetX MNXR28723.
- CDP-1,2-dianteisoheptadecanoylglycerol (14-methyl-hexadecanoyl, anteiso-C17) + L-serine → CMP + H+ + Phosphatidylserine (14-methyl-hexadecanoyl, anteiso-C17) in the cytosol. anteisoheptadecanoyl-CDPdiacylglycerol-serine O-phosphatidyltransferase (EC 2.7.8.8), no gene assigned. MetaNetX MNXR28684.
- H+ + Phosphatidylserine (14-methyl-hexadecanoyl, anteiso-C17) → CO2 + Phosphatidylethanolamine (14-methyl-hexadecanoyl, anteiso-C17) in the cytosol. anteisoheptadecanoyl-phosphatidylserine decarboxylase (EC 4.1.1.65), no gene assigned. MetaNetX MNXR28690.
- fa12coa,Anteiso-C17:0 CoA Anteisoheptadecanoyl-CoA + Glycerol 3-phosphate → 1-anteisoheptadecanoyl-sn-glycerol 3-phosphate (14-methyl-hexadecanoyl, anteiso-C17) + CoA in the cytosol. anteisoheptadecanoyl-glycerol-3-phosphate O-acyltransferase (EC 2.3.1.15), encoded by ERR1022279.contigs.RAST.CDS.1388 and ERR1022279.contigs.RAST.CDS.1432. MetaNetX MNXR28663.